Ligases: forming carbon-oxygen bonds (EC 6.1) in the metabolic network rhea_METHJ of Methanospirillum hungatei JF-1 (strain ATCC 27890 / DSM 864 / NBRC 100397 / JF-1)

- tyrosine--tRNA ligase: tRNA(Tyr) + ATP + L-tyrosine <=> diphosphate + AMP + L-Tyrosyl-tRNA(Tyr) [generic compartment 1]. Genes: MHUN_RS12830. EC 6.1.1.1
- isoleucine--tRNA ligase: tRNA(Ile) + L-isoleucine + ATP <=> diphosphate + AMP + L-Isoleucyl-tRNA(Ile) [generic compartment 1]. Genes: ileS. EC 6.1.1.5
- serine--tRNA ligase: tRNA(Ser) + ATP + L-serine <=> L-seryl-tRNA(Ser) + diphosphate + AMP [generic compartment 1]. Genes: serS. EC 6.1.1.11
- alanine--tRNA ligase: tRNA(Ala) + L-alanine + ATP <=> diphosphate + AMP + L-Alanyl-tRNA(Ala) [generic compartment 1]. Genes: alaS. EC 6.1.1.7
- methionine--tRNA ligase: tRNA(Met) + ATP + L-methionine <=> diphosphate + AMP + L-Methionyl-tRNA (Met) [generic compartment 1]. Genes: metG. EC 6.1.1.10
- proline--tRNA ligase: tRNA(Pro) + L-proline + ATP <=> diphosphate + AMP + L-Prolyl-tRNA(Pro) [generic compartment 1]. Genes: proS. EC 6.1.1.15
- histidine--tRNA ligase: tRNA(His) + L-histidine + ATP <=> diphosphate + AMP + L-Histidyl-tRNA(His) [generic compartment 1]. Genes: hisS. EC 6.1.1.21
- aspartate--tRNA(Asn) ligase: tRNA(Asx) + L-aspartate + ATP <=> L-aspartyl-tRNA(Asx) + diphosphate + AMP [generic compartment 1]. Genes: aspS. EC 6.1.1.23
- phenylalanine--tRNA ligase: tRNA(Phe) + ATP + L-phenylalanine <=> diphosphate + AMP + L-Phenylalanyl-tRNA(Phe) [generic compartment 1]. Genes: pheS or pheT. EC 6.1.1.20
- arginine--tRNA ligase: tRNA(Arg) + ATP + L-arginine <=> diphosphate + AMP + L-Arginyl-tRNA(Arg) [generic compartment 1]. Genes: argS. EC 6.1.1.19
- lysine--tRNA ligase: L-lysyl-tRNA(Lys) + diphosphate + AMP <=> tRNA(Lys) + L-lysine + ATP [generic compartment 1]. Genes: lysS. EC 6.1.1.6
- glutamate--tRNA ligase: tRNA(Glu) + ATP + L-glutamate <=> diphosphate + AMP + L-Glutamyl-tRNA(Glu) [generic compartment 1]. Genes: MHUN_RS15080. EC 6.1.1.17
- threonine--tRNA ligase: tRNA(Thr) + ATP + L-threonine <=> diphosphate + AMP + L-Threonyl-tRNA(Thr) [generic compartment 1]. Genes: MHUN_RS05270. EC 6.1.1.3
- O-phosphoserine--tRNA ligase: tRNA(Cys) + O-phospho-L-serine + ATP <=> O-phospho-L-seryl-tRNA(Cys) + diphosphate + AMP [generic compartment 1]. Genes: sepS. EC 6.1.1.27
- serine--tRNA ligase: tRNA(Sec) + ATP + L-serine <=> L-seryl-tRNA(Sec) + diphosphate + AMP [generic compartment 1]. Genes: serS. EC 6.1.1.11
